# Methane metabolism - Vibrio cholerae O1 O395
KEGG pathway vco00680
Organism: Vibrio cholerae O1 O395 (Prokaryotes > Bacteria > other Gammaproteobacteria > Vibrio)
Projected from a reference pathway through KEGG orthologs, so not all of it need apply to this organism.
Class: Metabolism > Energy metabolism

Serine biosynthesis, glycerate-3P => serine (module M00020, complete in this genome):
1. 3-Phospho-D-glycerate => 3-Phosphonooxypyruvate. 3-Phospho-D-glycerate + NAD+ <=> 3-Phosphonooxypyruvate + NADH + H+ (R01513, EC 1.1.1.95). Catalysed by D-3-phosphoglycerate dehydrogenase / 2-oxoglutarate reductase: VC0395_0573, serA (VC0395_A2057).
2. 3-Phosphonooxypyruvate => O-Phospho-L-serine. O-Phospho-L-serine + 2-Oxoglutarate <=> 3-Phosphonooxypyruvate + L-Glutamate (R04173, EC 2.6.1.52). Catalysed by phosphoserine aminotransferase: serC (VC0395_A0728).
3. O-Phospho-L-serine => L-Serine. O-Phospho-L-serine + H2O <=> L-Serine + Orthophosphate (R00582, EC 3.1.3.3). Catalysed by phosphoserine phosphatase: serB (VC0395_A1924).

Formaldehyde assimilation, serine pathway (module M00346, partly present):
1. Glycine => L-Serine. 5,10-Methylenetetrahydrofolate + Glycine + H2O <=> Tetrahydrofolate + L-Serine (R00945, EC 2.1.2.1). Catalysed by glycine hydroxymethyltransferase: glyA-2 (VC0395_0952), glyA-1 (VC0395_A0465).
2. L-Serine => Hydroxypyruvate. L-Serine + Glyoxylate <=> Hydroxypyruvate + Glycine (R00588, EC 2.6.1.45). Catalysed by alanine-glyoxylate transaminase / serine-glyoxylate transaminase / serine-pyruvate transaminase: VC0395_A2810.
3. Hydroxypyruvate => D-Glycerate. D-Glycerate + NAD+ <=> Hydroxypyruvate + NADH + H+ (R01388, EC 1.1.1.29). Catalysed by glycerate dehydrogenase: VC0395_A2086.
4. D-Glycerate => 2-Phospho-D-glycerate. Reaction R08572. No gene is listed for this step.
5. 2-Phospho-D-glycerate <=> Phosphoenolpyruvate. 2-Phospho-D-glycerate <=> Phosphoenolpyruvate + H2O (R00658, EC 4.2.1.11). Catalysed by enolase 1/2/3: eno (VC0395_A2025).
6. Phosphoenolpyruvate => Oxaloacetate. Orthophosphate + Oxaloacetate <=> H2O + Phosphoenolpyruvate + CO2 (R00345, EC 4.1.1.31). Catalysed by phosphoenolpyruvate carboxylase: ppc (VC0395_A2222).
7. Oxaloacetate => (S)-Malate. (S)-Malate + NAD+ <=> Oxaloacetate + NADH + H+ (R00342, EC 1.1.1.37). Catalysed by malate dehydrogenase: mdh (VC0395_A2850).
8. (S)-Malate => L-Malyl-CoA. Reaction R01256. No gene is listed for this step.
9. L-Malyl-CoA => Glyoxylate. Reaction R00473. No gene is listed for this step.
10. Glyoxylate => Glycine. Reaction R00588 (VC0395_A2810), as in step 2 of module M00346.

Formaldehyde assimilation, xylulose monophosphate pathway (module M00344, partly present):
1. Formaldehyde => Glycerone. Reaction R01440. No gene is listed for this step.
2. Glycerone => Glycerone phosphate. Reaction R01011. No gene is listed for this step.
3. Glycerone phosphate <=> D-Fructose 1,6-bisphosphate. D-Fructose 1,6-bisphosphate <=> Glycerone phosphate + D-Glyceraldehyde 3-phosphate (R01068, EC 4.1.2.13). Catalysed by fructose-bisphosphate aldolase, class II: fbaA (VC0395_A0031).
4. D-Fructose 1,6-bisphosphate => D-Fructose 6-phosphate. D-Fructose 1,6-bisphosphate + H2O <=> D-Fructose 6-phosphate + Orthophosphate (R00762, EC 3.1.3.11). Catalysed by fructose-1,6-bisphosphatase II: glpX (VC0395_A2260); fructose-1,6-bisphosphatase I: fbp (VC0395_A2122).

Further reactions:
  Acetate <=> Acetyl phosphate. ATP + Acetate <=> ADP + Acetyl phosphate (R00315, EC 2.7.2.1). Catalysed by acetate kinase: ackA-1 (VC0395_A0616), ackA-2 (VC0395_0994).
  Acetyl phosphate <=> Acetyl-CoA. Acetyl-CoA + Orthophosphate <=> CoA + Acetyl phosphate (R00230, EC 2.3.1.8). Catalysed by phosphate acetyltransferase: pta (VC0395_A0615).
  Acetate <=> Acetyl-CoA. ATP + Acetate + CoA <=> AMP + Diphosphate + Acetyl-CoA (R00235, EC 6.2.1.1). Catalysed by acetyl-CoA synthetase: acs-1 (VC0395_A2691).
  (2R)-3-Sulfolactate => 3-Sulfopyruvate. (2R)-3-Sulfolactate + NAD+ <=> 3-Sulfopyruvate + NADH + H+ (R07136, EC 1.1.1.37). Catalysed by malate dehydrogenase: mdh.
  D-Fructose 6-phosphate => D-Fructose 1,6-bisphosphate. ATP + D-Fructose 6-phosphate <=> ADP + D-Fructose 1,6-bisphosphate (R00756, EC 2.7.1.11). Catalysed by 6-phosphofructokinase 1: pfkA (VC0395_A2261).
  L-Serine => 5,10-Methylenetetrahydromethanopterin. L-Serine + 5,6,7,8-Tetrahydromethanopterin <=> 5,10-Methylenetetrahydromethanopterin + Glycine + H2O (R09099, EC 2.1.2.1). Catalysed by glycine hydroxymethyltransferase: glyA-2, glyA-1.
  2-Phospho-D-glycerate <=> 3-Phospho-D-glycerate (R01518, EC 5.4.2.12). Catalysed by 2,3-bisphosphoglycerate-independent phosphoglycerate mutase: yibO (VC0395_A2738).
  Formate => CO2. Formate + NAD+ <=> H+ + CO2 + NADH (R00519, EC 1.17.1.9). Catalysed by formate dehydrogenase major subunit: VC0395_A1120; formate dehydrogenase iron-sulfur subunit: fdhB (VC0395_A1119); formate dehydrogenase subunit gamma: fdnI (VC0395_A1118).
  Pyruvate => Phosphoenolpyruvate. ATP + Pyruvate + H2O <=> AMP + Phosphoenolpyruvate + Orthophosphate (R00199, EC 2.7.9.2). Catalysed by pyruvate, water dikinase: ppsA (VC0395_0251).
  Trimethylamine N-oxide => Trimethylamine. Trimethylamine + 2 Ferricytochrome c + H2O <=> Trimethylamine N-oxide + 2 Ferrocytochrome c + 2 H+ (R02560, EC 1.7.2.3). Catalysed by trimethylamine-N-oxide reductase (cytochrome c): torA (VC0395_A1296); trimethylamine-N-oxide reductase (cytochrome c): bisZ (VC0395_A1538).

Other genes on the map:
  torC (VC0395_A1297): cytochrome c-type protein TorC [K03532]
  torD (VC0395_A1323): torD protein [K03533]
  yecK (VC0395_A1539): cytochrome c-type protein YecK [K07821]

Modules complete in this genome:
  Serine biosynthesis, glycerate-3P => serine (M00020)
